# Protein modification > tyrosine sulfation

Organism: Brassica rapa
Source: MapMan bin assignment (PLAZA 5.0)

Protein modification > tyrosine sulfation > tyrosyl protein sulfotransferase (2):
BraA06t23716Z, BraA08t35443Z

Identifier: 18.6
Parent bin: Protein modification
Child terms with annotated genes: Protein modification > tyrosine sulfation > tyrosyl protein sulfotransferase (2)
